MapMan bin: Vesicle trafficking > post-Golgi trafficking > clathrin coated vesicle (CCV) machinery > AP-3 cargo adaptor complex > large subunit beta (AP3B)
Species: Chenopodium quinoa
Database: MapMan bin assignment (PLAZA 5.0)
Identifier: 22.3.1.4.2
Parent bin: Vesicle trafficking > post-Golgi trafficking > clathrin coated vesicle (CCV) machinery > AP-3 cargo adaptor complex

Genes assigned to this bin (2):
- AUR62012098
- LOC110715322 (AP3-complex subunit beta-A-like)
